Organism: Morus notabilis
Source: PlantRegMap
Method: promoter motif matches that lie in conserved elements or pass the FunTFBS conservation filter

Targets with a functional binding site (FunTFBS) (19):
L484_021583, L484_010715, hypothetical, L484_027952, L484_005212, L484_004236, L484_004237, L484_012364, L484_027655, L484_005063, L484_008165, L484_021675, L484_009047, L484_002774, L484_009511, L484_023299, L484_018000, L484_016489, L484_002877

Targets with a motif in a conserved element (34):
L484_013772 L484_017485 L484_001857 L484_007381 L484_021975 L484_024715 L484_004673 L484_015298 L484_027724 L484_026282 L484_012501 L484_008915 L484_016724 L484_024076 L484_002628 L484_016240 L484_011366 L484_015769 L484_024942 L484_008397 L484_000949 L484_024061 L484_004931 L484_012070 L484_009862
L484_004705 L484_006389 L484_004456 L484_010343 L484_026043 L484_006106 L484_012546 L484_011277 L484_017637

Regulon: L484_017874 targets
